Lysine degradation - Mycolicibacterium farcinogenes
KEGG pathway mfg00310
Organism: Mycolicibacterium farcinogenes (Prokaryotes > Bacteria > Actinomycetota > Mycolicibacterium)
Genes are placed on KEGG's reference pathway by orthology. The organism may not use every step.
Class: Metabolism > Amino acid metabolism

Reactions:
- 5-Aminopentanoate <=> 5-Oxopentanoate. 5-Aminopentanoate + 2-Oxoglutarate <=> 5-Oxopentanoate + L-Glutamate (R02274, EC 2.6.1.48). Catalysed by 4-aminobutyrate aminotransferase / (S)-3-amino-2-methylpropionate transaminase / 5-aminovalerate transaminase: gabT (K6L26_18690), gabT (K6L26_24745), gabT (K6L26_28925).
- 5-Oxopentanoate <=> Glutarate. 5-Oxopentanoate + NAD+ + H2O <=> Glutarate + NADH + H+ (R02401, EC 1.2.1.20). Catalysed by succinate-semialdehyde dehydrogenase / glutarate-semialdehyde dehydrogenase: K6L26_02635, K6L26_05860, K6L26_07580, K6L26_24800, K6L26_28920.
- Glutaryl-CoA => Crotonoyl-CoA. Glutaryl-CoA + Electron-transferring flavoprotein <=> Crotonoyl-CoA + Reduced electron-transferring flavoprotein + CO2 (R02488, EC 1.3.8.6). Catalysed by glutaryl-CoA dehydrogenase: K6L26_24740.
- Crotonoyl-CoA => (S)-3-Hydroxybutanoyl-CoA. (S)-3-Hydroxybutanoyl-CoA <=> Crotonoyl-CoA + H2O (R03026, EC 4.2.1.17). Catalysed by enoyl-CoA hydratase: K6L26_08780, K6L26_11580, K6L26_17780, K6L26_21115; 3-hydroxyacyl-CoA dehydrogenase / enoyl-CoA hydratase / 3-hydroxybutyryl-CoA epimerase: K6L26_06680.
- (S)-3-Hydroxybutanoyl-CoA <=> Acetoacetyl-CoA. (S)-3-Hydroxybutanoyl-CoA + NAD+ <=> Acetoacetyl-CoA + NADH + H+ (R01975, EC 1.1.1.35). Catalysed by 3-hydroxyacyl-CoA dehydrogenase / enoyl-CoA hydratase / 3-hydroxybutyryl-CoA epimerase: K6L26_06680.
- Acetoacetyl-CoA => Acetyl-CoA. 2 Acetyl-CoA <=> CoA + Acetoacetyl-CoA (R00238, EC 2.3.1.9). Catalysed by acetyl-CoA C-acetyltransferase: K6L26_05805, K6L26_06675, K6L26_07695, K6L26_08800, K6L26_10525, K6L26_10835, K6L26_13765, K6L26_15500, K6L26_21675, K6L26_21750, K6L26_22915, K6L26_29900.
- L-2-Aminoadipate 6-semialdehyde <=> L-2-Aminoadipate (R13037). Catalysed by L-aminoadipate-semialdehyde dehydrogenase: K6L26_23650.
- Enzyme N6-(dihydrolipoyl)lysine => Enzyme N6-(lipoyl)lysine. Enzyme N6-(dihydrolipoyl)lysine + NAD+ <=> Enzyme N6-(lipoyl)lysine + NADH + H+ (R07618, EC 1.8.1.4). Catalysed by dihydrolipoyl dehydrogenase: lpdA (K6L26_27075).
- 4-Trimethylammoniobutanal => 4-Trimethylammoniobutanoate. 4-Trimethylammoniobutanal + NAD+ + H2O <=> 4-Trimethylammoniobutanoate + NADH + H+ (R03283, EC 1.2.1.3). Catalysed by aldehyde dehydrogenase (NAD+): K6L26_06115, K6L26_09125, K6L26_11230, K6L26_11280, K6L26_18280, K6L26_20225, K6L26_21565, K6L26_27740, K6L26_30030, K6L26_30105.
